Protein homeostasis > protein quality control > plastidial Hsp70 chaperone system > chaperone (cpHsc70)
Physcomitrium patens, MapMan bin assignment (PLAZA 5.0)

Identifier: 19.1.4.1
Parent bin: Protein homeostasis > protein quality control > plastidial Hsp70 chaperone system

Genes assigned to this bin (5):
- LOC112278011 (stromal 70 kDa heat shock-related protein, chloroplastic)
- LOC112281628 (stromal 70 kDa heat shock-related protein, chloroplastic)
- Pp3c7_15180
- Pp3c7_15200
- Pp3c7_15240
